MapMan bin: DNA damage response > homologous recombination repair (HR) > single-strand annealing (SSA) pathway > protein factor (XRCC2)
Species: Anthoceros agrestis
Database: MapMan bin assignment (PLAZA 5.0)
Identifier: 14.3.8.3
Parent bin: DNA damage response > homologous recombination repair (HR) > single-strand annealing (SSA) pathway

Genes assigned to this bin (1):
- AagrBONN_evm.TU.Sc2ySwM_368.2219
